7,8-dihydroneopterin triphosphate biosynthesis in Phytopseudomonas punonensis

Class: Cofactor biosynthesis. Proteins placed by automatic annotation (unreviewed entries).

Sub-pathway: 7,8-dihydroneopterin triphosphate from GTP
Step 1 of 1: GTP cyclohydrolase I (EC 3.5.4.16). Genes: folE (SAMN05216288_2888, A0A1M7FIG0), folE (SAMN05216288_4526, A0A1M7MC34)
  GTP + H2O = 7,8-dihydroneopterin 3'-triphosphate + formate + H(+) [RHEA:17473]
